DUMP biosynthesis in Roseibium hamelinense

Class: Pyrimidine metabolism. Proteins placed by automatic annotation (unreviewed entries).

Sub-pathway: dUMP from dCTP (dUTP route)
Step 2 of 2: dUTP diphosphatase (EC 3.6.1.23). Genes: dut (JM93_03404, A0A562SNJ3)
  dUTP + H2O = dUMP + diphosphate + H(+) [RHEA:10248]
